Organism: Koleobacter methoxysyntrophicus. Proteins placed by automatic annotation (unreviewed entries).

Sub-pathway: phenylpyruvate from prephenate
Step 1 of 1: prephenate dehydratase (EC 4.2.1.51). Genes: pheA (H0A61_01818, A0A8A0RM23)
  prephenate + H(+) = 3-phenylpyruvate + CO2 + H2O [RHEA:21648]

Pathway: L-phenylalanine biosynthesis (amino-acid biosynthesis) in Koleobacter methoxysyntrophicus.
